# si:ch211-161n3.3
Organism: Danio rerio

Ligands in cell-cell communication lists:
- alcama (CD166 antigen homolog A): listed by ConnectomeDB2025; inferred from the human pair; PMID 16352806
- cdcp1a: listed by ConnectomeDB2025; inferred from the human pair; PMID 28760953, 39455095